Proteasome - Leptosomus discolor (cuckoo roller)
KEGG pathway ldi03050
Organism: Leptosomus discolor (cuckoo roller) (Eukaryotes > Animals > Birds > other Telluraves)
Genes are placed on KEGG's reference pathway by orthology. The organism may not use every step.
Class: Genetic Information Processing > Folding, sorting and degradation

Genes
  PSMD9 (104340850): 26S proteasome non-ATPase regulatory subunit 9 [K06693]
  PSMD12 (104347069): 26S proteasome non-ATPase regulatory subunit 12 [K03035]
  PSMD11 (104352969): 26S proteasome non-ATPase regulatory subunit 11 [K03036]
  PSMD6 (104348352): 26S proteasome non-ATPase regulatory subunit 6 [K03037]
  PSMD7 (104349952): 26S proteasome non-ATPase regulatory subunit 7 [K03038]
  PSMD13 (104348720): 26S proteasome non-ATPase regulatory subunit 13 [K03039]
  PSMD14 (104354236): 26S proteasome non-ATPase regulatory subunit 14 [K03030]
  PSMD4 (104347902): LOW QUALITY PROTEIN: 26S proteasome non-ATPase regulatory subunit 4 [K03029]
  PSMD2 (104350326): 26S proteasome non-ATPase regulatory subunit 2 [K03028]
  PSMD1 (104342531): 26S proteasome non-ATPase regulatory subunit 1 [K03032]
  ADRM1 (104354690): proteasomal ubiquitin receptor ADRM1 isoform X1 [K06691]
  PSMC2 (104343478): LOW QUALITY PROTEIN: 26S protease regulatory subunit 7 [K03061]
  PSMC1 (104340522): 26S protease regulatory subunit 4 [K03062]
  PSMC6 (104348395): 26S protease regulatory subunit 10B [K03064]
  PSMC3 (104340801): 26S protease regulatory subunit 6A [K03065]
  PSME3 (104340756): proteasome activator complex subunit 3 [K06698]
  PSME4 (104343606): proteasome activator complex subunit 4 [K06699]
  PSMA6 (104348771): proteasome subunit alpha type-6 [K02730; EC 3.4.25.1]
  PSMA2 (104352094): proteasome subunit alpha type-2 [K02726; EC 3.4.25.1]
  PSMA4 (104341154): proteasome subunit alpha type-4 [K02728; EC 3.4.25.1]
  PSMA7 (104347310): proteasome subunit alpha type-7 [K02731; EC 3.4.25.1]
  PSMA5 (104348579): proteasome subunit alpha type-5 [K02729; EC 3.4.25.1]
  PSMA1 (104354250): LOW QUALITY PROTEIN: proteasome subunit alpha type-1 [K02725; EC 3.4.25.1]
  PSMA3 (104350974): proteasome subunit alpha type-3 [K02727; EC 3.4.25.1]
  PSMB7 (104345268): proteasome subunit beta type-7 [K02739; EC 3.4.25.1]
  PSMB3 (104341137): proteasome subunit beta type-3 [K02735; EC 3.4.25.1]
  PSMB2 (104344591): proteasome subunit beta type-2 [K02734; EC 3.4.25.1]
  PSMB1 (104348739): proteasome subunit beta type-1 [K02732; EC 3.4.25.1]
  IFNG (104350455): interferon gamma [K04687]
  PSMF1 (104351294): proteasome inhibitor PI31 subunit [K06700]
  POMP (104341294): proteasome maturation protein [K11599]
